Pathway: RNA degradation - Streptomyces flavofungini
KEGG pathway sfp03018
Organism: Streptomyces flavofungini (Prokaryotes > Bacteria > Actinomycetota > Streptomyces)
Derived from the reference map by orthology, which does not show that the pathway is active here.
Class: Genetic Information Processing > Folding, sorting and degradation

[Genes]
* QUY26_26385: Rne/Rng family ribonuclease [K08300; EC 3.1.26.12]
* eno (QUY26_23645): phosphopyruvate hydratase [K01689; EC 4.2.1.11]
* eno (QUY26_38670): phosphopyruvate hydratase [K01689; EC 4.2.1.11]
* QUY26_09820: polyribonucleotide nucleotidyltransferase [K00962; EC 2.7.7.8]
* QUY26_09350: RecQ family ATP-dependent DNA helicase [K03654; EC 5.6.2.4]
* recQ (QUY26_15860): DNA helicase RecQ [K03654; EC 5.6.2.4]
* rho (QUY26_11955): transcription termination factor Rho [K03628]
* rho (QUY26_23000): transcription termination factor Rho [K03628]
* QUY26_09785: ribonuclease J [K12574; EC 3.1.-.-]
* dnaK (QUY26_06675): molecular chaperone DnaK [K04043]
* QUY26_08195: Hsp70 family protein [K04043]
* dnaK (QUY26_18365): molecular chaperone DnaK [K04043]
* groL (QUY26_15170): chaperonin GroEL [K04077; EC 5.6.1.7]
* groL (QUY26_21855): chaperonin GroEL [K04077; EC 5.6.1.7]
* QUY26_21280: RNA degradosome polyphosphate kinase [K00937; EC 2.7.4.1]
* ppk2 (QUY26_03995): polyphosphate kinase 2 [K22468; EC 2.7.4.34]
* QUY26_19680: CCA tRNA nucleotidyltransferase [K00974; EC 2.7.7.72, 3.1.3.-, 3.1.4.-]
